Pathway: Ascorbate and aldarate metabolism - Methyloraptor flagellatus
KEGG pathway mflg00053
Organism: Methyloraptor flagellatus (Prokaryotes > Bacteria > Alphaproteobacteria > Methyloraptor)
Genes are placed on KEGG's reference pathway by orthology. The organism may not use every step.
Only part of this genome's gene assignments is listed here.
Class: Metabolism > Carbohydrate metabolism

Reactions
* D-Glucuronolactone <=> D-Glucarate. D-Glucuronolactone + NAD+ + 2 H2O <=> D-Glucarate + NADH + H+ (R02957, EC 1.2.1.3). Catalysed by aldehyde dehydrogenase (NAD+): ABS361_05260, ABS361_22020.
* 2,5-Dioxopentanoate <=> 2-Oxoglutarate. 2,5-Dioxopentanoate + NADP+ + H2O <=> 2-Oxoglutarate + NADPH + H+ (R00264, EC 1.2.1.3). Catalysed by aldehyde dehydrogenase (NAD+): ABS361_05260, ABS361_22020.
* 3-Dehydro-L-gulonate => 3-Dehydro-L-gulonate 6-phosphate. 3-Dehydro-L-gulonate + ATP <=> 3-Dehydro-L-gulonate 6-phosphate + ADP (R07127, EC 2.7.1.53). Catalysed by L-xylulokinase: ABS361_15895.
